Histidine metabolism in Photobacterium phosphoreum
Subsystem of Photobacterium_phosphoreum_MAG_03_testmultiplegenomes (TheMEMOLab/SalmonMicrobialGenomeAtlas_SMGA), a genome-scale metabolic model of Photobacterium phosphoreum. It holds 12 reactions and 10 genes.
The model file names no subsystems; reactions are grouped by the subsystem or pathway that their identifiers have in BiGG, VMH, KEGG or MetaCyc, so a group may be only a fragment of its pathway.

reaction | equation | compartment | EC | gene rule | PMID
R_rxn00789: 1 5 phospho D ribosyl ATP diphosphate phospho alpha D ribosyl transferase | ATP + 5-Phospho-alpha-D-ribose 1-diphosphate → H+ + Diphosphate + 1-(5-Phosphoribosyl)-ATP | cytosol | 2.4.2.17 | Photobacterium_phosphoreum_MAG_03__testmultiplegenomes.RAST.CDS.3456 | -
R_rxn02834: Phosphoribosyl ATP pyrophosphohydrolase | H2O + 1-(5-Phosphoribosyl)-ATP → 2 H+ + Diphosphate + 1-(5-Phosphoribosyl)-AMP | cytosol | 3.6.1.31 | Photobacterium_phosphoreum_MAG_03__testmultiplegenomes.RAST.CDS.3449 | -
R_rxn02835: 1 5 phospho D ribosyl AMP 1 6 hydrolase | H2O + 1-(5-Phosphoribosyl)-AMP ⇌ 1-(5-Phosphoribosyl)-5-[(5-phosphoribosylamino)methylideneamino]imidazole-4-carboxamide | cytosol | 3.5.4.19 | Photobacterium_phosphoreum_MAG_03__testmultiplegenomes.RAST.CDS.3449 | -
R_rxn03175: N 5 Phospho D ribosylformimino 5 amino 1 5 phospho D ribosyl 4 imidazolecarboxamide ketol isomerase | H+ + 1-(5-Phosphoribosyl)-5-[(5-phosphoribosylamino)methylideneamino]imidazole-4-carboxamide ⇌ 5-[(5-phospho-1-deoxyribulos-1-ylamino)methylideneamino]-1-(5-phosphoribosyl)imidazole-4-carboxamide | cytosol | 5.3.1.16 | Photobacterium_phosphoreum_MAG_03__testmultiplegenomes.RAST.CDS.3451 | -
R_rxn03135: R04558 | L-Glutamine + 5-[(5-phospho-1-deoxyribulos-1-ylamino)methylideneamino]-1-(5-phosphoribosyl)imidazole-4-carboxamide → 2 H+ + L-Glutamate + D-erythro-1-(Imidazol-4-yl)glycerol 3-phosphate + 5-Amino-1-(5-Phospho-D-ribosyl)imidazole-4-carboxamide | cytosol | 2.4.2.-, 4.1.3.-, 4.3.2.10 | Photobacterium_phosphoreum_MAG_03__testmultiplegenomes.RAST.CDS.3452 or Photobacterium_phosphoreum_MAG_03__testmultiplegenomes.RAST.CDS.3450 | -
R_rxn02473: D erythro 1 Imidazol 4 ylglycerol 3 phosphate hydro lyase | D-erythro-1-(Imidazol-4-yl)glycerol 3-phosphate → H2O + 3-(Imidazol-4-yl)-2-oxopropyl phosphate | cytosol | 4.2.1.19 | Photobacterium_phosphoreum_MAG_03__testmultiplegenomes.RAST.CDS.3453 | -
R_rxn02320: 5 Amino 2 oxopentanoate 2 oxoglutarate aminotransferase | 2-Oxoglutarate + L-Histidinol phosphate ⇌ L-Glutamate + 3-(Imidazol-4-yl)-2-oxopropyl phosphate | cytosol | 2.6.1.9 | Photobacterium_phosphoreum_MAG_03__testmultiplegenomes.RAST.CDS.3454 | -
R_rxn01639: N Formimino L glutamate formiminohydrolase | L-Glutamate + Formamide → H2O + N-Formimidoyl-L-glutamate | cytosol | 3.5.3.8 | Photobacterium_phosphoreum_MAG_03__testmultiplegenomes.RAST.CDS.920 | -
R_rxn02160: L Histidinol phosphate phosphohydrolase | H2O + L-Histidinol phosphate → Phosphate + L-Histidinol | cytosol | 3.1.3.15 | Photobacterium_phosphoreum_MAG_03__testmultiplegenomes.RAST.CDS.3453 | -
R_rxn02159: L Histidinol NAD plus oxidoreductase | Nicotinamide adenine dinucleotide + L-Histidinol ⇌ H+ + Nicotinamide adenine dinucleotide - reduced + histl_L | cytosol | 1.1.1.23 | Photobacterium_phosphoreum_MAG_03__testmultiplegenomes.RAST.CDS.3455 | -
R_rxn00863: L histidinal NAD plus oxidoreductase | H2O + Nicotinamide adenine dinucleotide + histl_L → 2 H+ + Nicotinamide adenine dinucleotide - reduced + L-Histidine | cytosol | 1.1.1.23 | Photobacterium_phosphoreum_MAG_03__testmultiplegenomes.RAST.CDS.3455 | -
R_rxn02853: Imidazole acetaldehyde NAD plus oxidoreductase | H2O + Nicotinamide adenine dinucleotide + Imidazole-4-acetaldehyde → 2 H+ + Nicotinamide adenine dinucleotide - reduced + Imidazole-4-acetate | cytosol | 1.2.1.3 | Photobacterium_phosphoreum_MAG_03__testmultiplegenomes.RAST.CDS.1531 | -

Genes: Photobacterium_phosphoreum_MAG_03__testmultiplegenomes.RAST.CDS.3456, Photobacterium_phosphoreum_MAG_03__testmultiplegenomes.RAST.CDS.3455, Photobacterium_phosphoreum_MAG_03__testmultiplegenomes.RAST.CDS.920, Photobacterium_phosphoreum_MAG_03__testmultiplegenomes.RAST.CDS.3453, Photobacterium_phosphoreum_MAG_03__testmultiplegenomes.RAST.CDS.3454, Photobacterium_phosphoreum_MAG_03__testmultiplegenomes.RAST.CDS.3449, Photobacterium_phosphoreum_MAG_03__testmultiplegenomes.RAST.CDS.1531, Photobacterium_phosphoreum_MAG_03__testmultiplegenomes.RAST.CDS.3452, Photobacterium_phosphoreum_MAG_03__testmultiplegenomes.RAST.CDS.3450, Photobacterium_phosphoreum_MAG_03__testmultiplegenomes.RAST.CDS.3451